Ether lipid metabolism - Leishmania infantum
KEGG pathway lif00565
Organism: Leishmania infantum (Eukaryotes > Protists > Euglenozoa > Kinetoplasts)
Genes are placed on KEGG's reference pathway by orthology. The organism may not use every step.
Class: Metabolism > Lipid metabolism

[Reactions]
- 1-(1-Alkenyl)-sn-glycero-3-phosphoethanolamine => 1-(1-Alkenyl)-sn-glycero-3-phosphate. 1-(1-Alkenyl)-sn-glycero-3-phosphoethanolamine + H2O <=> 1-(1-Alkenyl)-sn-glycero-3-phosphate + Ethanolamine (R07388, EC 3.1.4.39). Catalysed by lysophospholipase D: LINJ_28_2250.
- O-1-Alk-1-enyl-2-acyl-sn-glycero-3-phosphoethanolamine <=> 1-Alkenyl-2-acylglycerol. O-1-Alk-1-enyl-2-acyl-sn-glycero-3-phosphoethanolamine + CMP <=> 1-Alkenyl-2-acylglycerol + CDP-ethanolamine (R07384, EC 2.7.8.1). Catalysed by ethanolaminephosphotransferase: LINJ_36_6160.
- 2-Acetyl-1-alkyl-sn-glycero-3-phosphocholine => 1-Organyl-2-lyso-sn-glycero-3-phosphocholine. 2-Acetyl-1-alkyl-sn-glycero-3-phosphocholine + H2O <=> 1-Organyl-2-lyso-sn-glycero-3-phosphocholine + Acetate (R04452, EC 3.1.1.47). Catalysed by platelet-activating factor acetylhydrolase: LINJ_35_3070.
- 2-Acyl-1-alkyl-sn-glycero-3-phosphate => 1-Alkyl-2-acylglycerol. 2-Acyl-1-alkyl-sn-glycero-3-phosphate + H2O <=> 1-Alkyl-2-acylglycerol + Orthophosphate (R04162, EC 3.1.3.4). Catalysed by phospholipid phosphatase: LINJ_18_0440.
- 1-Alkyl-2-acylglycerol => 1-Alkyl-2-acylglycerophosphoethanolamine. CDP-ethanolamine + 1-Alkyl-2-acylglycerol <=> CMP + 1-Alkyl-2-acylglycerophosphoethanolamine (R06364, EC 2.7.8.1). Catalysed by ethanolaminephosphotransferase: LINJ_36_6160.
- 1-Alkyl-2-acylglycerophosphoethanolamine => O-1-Alk-1-enyl-2-acyl-sn-glycero-3-phosphoethanolamine. 1-Alkyl-2-acylglycerophosphoethanolamine + 2 Ferrocytochrome b5 + Oxygen + 2 H+ <=> O-1-Alk-1-enyl-2-acyl-sn-glycero-3-phosphoethanolamine + 2 Ferricytochrome b5 + 2 H2O (R04571, EC 1.14.19.77). Catalysed by plasmanylethanolamine desaturase: LINJ_21_0500.
- Acylglycerone phosphate => O-Alkylglycerone phosphate. Acylglycerone phosphate + Long-chain alcohol <=> O-Alkylglycerone phosphate + Long-chain acid anion (R04311, EC 2.5.1.26). Catalysed by alkyldihydroxyacetonephosphate synthase: ADS1 (LINJ_30_0120).
